Was
Organism: Mus musculus (translated from human by orthology)
Evidence: text mining, prediction, high-throughput screens or automatic expansion of pathway diagrams; not curated as such by hand
Identifier: P70315
Protein name: Actin nucleation-promoting factor WAS

Text-mined or predicted regulation:
Npm1 (Nucleophosmin) acts on Was [Sparser; PMID 27694894]
Signalling regulators without a cited paper, each acts on Was: Ptk2 [Reactome]
Transcription factors without a cited paper, each regulates transcription of Was: E2f1, Fos, Hnf4a, Mitf, Stat1 [PAZAR, DoRothEA confidence D]; Zbtb11 [ReMap, DoRothEA confidence D]
Phosphorylation at Tyr104 by Alk [RLIMS-P, Sparser; PMID 27694894]; Npm1 [Sparser; PMID 27694894]
Phosphorylation at Tyr293 by Cdc42 [REACH, Sparser; PMID 12769846, 25758716]; Src [Li2012, REACH, Sparser; PMID 22279563]; Alk [RLIMS-P; PMID 27694894]; Tec [Li2012]; Ptk2 [Reactome]